Agmatine biosynthesis in Moorena producens 3L

Class: Amine and polyamine biosynthesis. Proteins placed by automatic annotation (unreviewed entries).

Sub-pathway: agmatine from L-arginine
Step 1 of 1: arginine decarboxylase (EC 4.1.1.19). Genes: speA (LYNGBM3L_33590, F4XUG4)
  L-arginine + H(+) = agmatine + CO2 [RHEA:17641]
